One subsystem of Path2Models BMID000000141339, a genome-scale metabolic model of Anolis carolinensis: 30 reactions and 46 genes.
The model assigns no subsystems; reactions are grouped by the KEGG pathway of their KEGG reaction, so a group may be only a fragment of its pathway. Arrows are two-way because the pipeline did not curate directions.

1. MNXR59991_i, EC 2.4.1.155
   UDP + MNXM9264 <=> UDP-N-acetyl-alpha-D-glucosamine(2-) + MNXM9270  (intracellular)
   Genes: mgat5

2. MNXR59988_i, EC 2.4.1.145
   UDP + MNXM9270 <=> MNXM4136 + UDP-N-acetyl-alpha-D-glucosamine(2-)  (intracellular)
   Genes: mgat4a or mgat4b or mgat4d

3. MNXR59989_i, EC 2.4.1.68
   GDP-beta-L-fucose(2-) + MNXM4136 <=> GDP(2-) + MNXM9279  (intracellular)
   Genes: fut8

4. UDP-galactose:N-acetyl-beta-D-glucosaminylglycopeptide beta-1,4-galactosyltransferase, EC 2.4.1.38
   2 UDP + MNXM9272 <=> 2 UDP-alpha-D-galactose + MNXM9279  (intracellular)
   Genes: LOC100553459 or LOC100557158 or b4galt2 or b4galt3 or b4galt1

5. GDPmannose:dolichyl-phosphate O-beta-D-mannosyltransferase, EC 2.4.1.83
   H(+) + GDP-alpha-D-mannose + Dolichyl phosphate <=> Dolichyl phosphate D-mannose + GDP(2-)  (intracellular)
   Genes: dpm3 or dpm2 or dpm1

6. MNXR36298_i, EC 2.4.1.260
   Dolichyl phosphate + MNXM9273 <=> Dolichyl phosphate D-mannose + MNXM9265  (intracellular)
   Genes: alg12

7. R06259_c, EC 2.4.1.259
   Dolichyl phosphate + MNXM9265 <=> Dolichyl phosphate D-mannose + MNXM9262  (intracellular)
   Genes: LOC100554974

8. R06258_c, EC 2.4.1.258
   Dolichyl phosphate + MNXM9262 <=> Dolichyl phosphate D-mannose + (alpha-D-Mannosyl)4-beta-D-mannosyl-diacetylchitobiosyldiphosphodolichol  (intracellular)
   Genes: alg3

9. R06261_c, EC 2.4.1.261
   Dolichyl phosphate D-mannose + MNXM9273 <=> (alpha-D-Mannosyl)8-beta-D-mannosyl-diacetylchitobiosyldiphosphodolichol + Dolichyl phosphate  (intracellular)
   Genes: LOC100554974

10. R06262_c, EC 2.4.1.267
   Dolichyl phosphate + MNXM9336 <=> (alpha-D-Mannosyl)8-beta-D-mannosyl-diacetylchitobiosyldiphosphodolichol + Dolichyl beta-D-glucosyl phosphate  (intracellular)
   Genes: alg6

11. UDPglucose:dolichyl-phosphate beta-D-glucosyltransferase, EC 2.4.1.117
   UDP + Dolichyl beta-D-glucosyl phosphate <=> UDP-D-glucose(2-) + Dolichyl phosphate  (intracellular)
   Genes: alg5

12. Dolichyl-diphosphate phosphohydrolase, EC 3.6.1.43
   H2O + Dolichyl diphosphate <=> 2 H(+) + Dolichyl phosphate + phosphate  (intracellular)
   Genes: dolpp1

13. UDP-N-acetyl-D-glucosamine:dolichyl-phosphate N-acetyl-D-glucosamine phosphotransferase, EC 2.7.8.15
   UDP-N-acetyl-alpha-D-glucosamine(2-) + Dolichyl phosphate <=> UMP(2-) + N-Acetyl-D-glucosaminyldiphosphodolichol  (intracellular)
   Genes: dpagt1

14. UDP-N-acetyl-D-glucosamine:N-acetyl-D-glucosaminyl diphosphodolichol N-acetyl-D-glucosaminyltransferase, EC 2.4.1.141
   H(+) + UDP + N,N'-Diacetylchitobiosyldiphosphodolichol <=> UDP-N-acetyl-alpha-D-glucosamine(2-) + N-Acetyl-D-glucosaminyldiphosphodolichol  (intracellular)
   Genes: alg14 or alg13

15. MNXR59992_i, EC 2.4.1.201
   UDP-N-acetyl-alpha-D-glucosamine(2-) + MNXM9264 <=> MNXM13396 + UDP  (intracellular)
   Genes: LOC100556708 or mgat4c

16. MNXR59987_i, EC 2.4.1.144
   MNXM4136 + UDP-N-acetyl-alpha-D-glucosamine(2-) <=> MNXM13387 + UDP  (intracellular)
   Genes: mgat3

17. R05983_c, EC 2.4.1.101
   UDP + MNXM9313 <=> UDP-N-acetyl-alpha-D-glucosamine(2-) + MNXM9328  (intracellular)
   Genes: mgat1

18. R05982_c, EC 3.2.1.113
   4 H2O + MNXM6479 <=> 4 D-mannopyranose + MNXM9328  (intracellular)
   Genes: man1a1 or man1a2 or man1b1

19. R05984_c, EC 3.2.1.114
   2 H2O + MNXM9313 <=> 2 D-mannopyranose + MNXM7900  (intracellular)
   Genes: man2a1 or man2a2

20. CTP:dolichol O-phosphotransferase, EC 2.7.1.108
   2 H(+) + CDP + Dolichyl phosphate <=> CTP(3-) + Dolichol  (intracellular)
   Genes: dolk

21. dolichyl-phosphate phosphohydrolase, EC 3.1.3.51
   H2O + Dolichyl phosphate <=> phosphate + Dolichol  (intracellular)
   Genes: dolk

22. R06264_c, EC 2.4.1.-, 2.4.1.256
   Dolichyl phosphate + MNXM9308 <=> Dolichyl beta-D-glucosyl phosphate + MNXM9258  (intracellular)
   Genes: alg10

23. R06263_c, EC 2.4.1.265
   Dolichyl phosphate + MNXM9258 <=> Dolichyl beta-D-glucosyl phosphate + MNXM9336  (intracellular)
   Genes: alg8

24. Dolichyl-beta-D-glucosyl-phosphate dolichylphosphohydrolase, EC 3.1.4.48
   H2O + Dolichyl beta-D-glucosyl phosphate <=> H(+) + D-glucopyranose + Dolichyl phosphate  (intracellular)
   Genes: alg5

25. MNXR16403_i, EC 3.2.1.106
   H2O + MNXM9288 <=> D-glucopyranose + MNXM9298  (intracellular)
   Genes: mogs

26. glycosyl transferase family 1 protein, EC 2.4.1.131
   GDP-alpha-D-mannose + MNXM9326 <=> GDP(2-) + (alpha-D-Mannosyl)4-beta-D-mannosyl-diacetylchitobiosyldiphosphodolichol  (intracellular)
   Genes: alg11

27. GDPmannose:chitobiosyldiphosphodolichol beta-D-mannosyltransferase, EC 2.4.1.142
   GDP(2-) + beta-D-Mannosyldiacetylchitobiosyldiphosphodolichol <=> N,N'-Diacetylchitobiosyldiphosphodolichol + GDP-alpha-D-mannose  (intracellular)
   Genes: alg1

28. GDP-mannose:glycolipid 1,2-alpha-D-mannosyltransferase, EC 2.4.1.131
   GDP-alpha-D-mannose + MNXM9296 <=> GDP(2-) + MNXM9326  (intracellular)
   Genes: alg11

29. CMP-N-acetylneuraminate:beta-D-galactosyl 1,4-N-acetyl-beta-D-glucosamine alpha 2,6-N-acetylneuraminyltransferase, EC 2.4.99.1
   2 CMP-N-acetyl-beta-neuraminate + MNXM9272 <=> MNXM13398 + 2 CMP  (intracellular)
   Genes: st6gal2 or st6gal1

30. R05976_c, EC 2.4.99.18
   Dolichyl diphosphate + MNXM9288 <=> Protein asparagine + MNXM9308  (intracellular)
   Genes: stt3b or stt3a or dad1 or ddost or rpn2 or rpn1 or tusc3

Subsystem: N-Glycan biosynthesis